EMBL GEMs Morganella psychrotolerans GCSL P101: Reactions with no subsystem
Organism: Morganella psychrotolerans GCSL P101
17 reactions and 13 genes.

1. Alcohol dehydrogenase (propanol) (ALCD3), EC 1.1.1.202
   NAD+ + 1-Propanol ⇌ H+ + NADH + Propanal  (cytosol)
   Genes: ABD043_RS13645

2. 4 carboxymuconolactone decarboxylase (CMLDC), EC 4.1.1.44
   4-Carboxymuconolactone → CO2 + H+ + 5-Oxo-4,5-dihydrofuran-2-acetate  (cytosol)

3. Oxygen Independent coproporphyrinogen-III oxidase (CPPPGOAN2_1)
   2 S-Adenosyl-L-methionine + Coproporphyrinogen III + 2 NADPH + 2 Ferredoxin (oxidized form 4:2) → 2 CO2 + 2 5'-Deoxyadenosine + 2 H+ + 2 L-Methionine + 2 NADP+ + Protoporphyrinogen IX + 2 Ferredoxin (reduced form 4:2)  (cytosol)
   Genes: mnmL

4. Biomass reaction (Growth)
   0.000215957 10-Formyltetrahydrofolate + 0.497466 L-Alanine + 0.000215957 S-Adenosyl-L-methionine + 0.286451 L-Arginine + 0.233442 L-Asparagine + 0.233442 L-Aspartate + 52.4155 ATP + 0.00504062 Calcium + 0.00504062 Chloride + 0.000557809 CoA + 9.68419e-05 Co2+ + 0.129292 CTP + 0.000686609 Cu2+ + 0.0886878 L-Cysteine + 0.0253397 DATP + 0.0261638 DCTP + 0.0261638 DGTP + 0.0253397 DTTP + 0.000215957 FAD + 0.00650293 Fe2+ + 0.00756142 Fe3+ + 0.254849 L-Glutamine + 0.254849 L-Glutamate + 0.59329 Glycine + 0.208303 GTP + 47.0666 H2O + 0.0917461 L-Histidine + 0.281354 L-Isoleucine + 0.189029 Potassium + 0.436303 L-Leucine + 0.332324 L-Lysine + 0.148832 L-Methionine + 0.00840103 Magnesium + 0.000215957 5,10-Methylenetetrahydrofolate + 0.000669178 Mn2+ + 9.68419e-05 Menaquinol 8 + 0.00177318 NAD+ + 0.000432883 NADP+ + 0.179414 L-Phenylalanine + 0.214074 L-Proline + 0.000215957 Pyridoxal 5'-phosphate + 0.000215957 Riboflavin + 0.208977 L-Serine + 0.004201 Sulfate + 0.000215957 5,6,7,8-Tetrahydrofolate + 0.000215957 Thiamine diphosphate + 0.245675 L-Threonine + 0.0550478 L-Tryptophan + 0.133541 L-Tyrosine + 0.0968419 Undecaprenyl-diphospho-N-acetylmuramoyl-(N-acetylglucosamine)-L-ala-D-glu-meso-2,6-diaminopimeloyl-D-ala-D-ala + 0.139553 UTP + 0.409798 L-Valine + 0.000330231 Zinc → 52.2462 ADP + 52.2462 H+ + 52.242 Phosphate + 0.749462 Diphosphate  (cytosol)

5. NAD(P)H-flavin oxidoreductase (FLDO), EC 1.5.1.39
   Reduced FMN + NADP+ → FMN + H+ + NADPH  (cytosol)
   Genes: ABD043_RS05925

6. Flavodoxin reductase (NADPH) (FLDR), EC 1.19.1.1, 1.19.1.
   H+ + NADPH + Flavodoxin (oxidized) - obsolete → NADP+ + Flavodoxin (reduced) - obsolete  (cytosol)
   Genes: (WP_067360632.1 and fpr) or (fpr and fldA)

7. Glutaredoxin reductase (GRXR), EC 1.8.4.2
   Glutaredoxin (oxidized) + 2 Reduced glutathione → Glutaredoxin (reduced) + Oxidized glutathione  (cytosol)
   Genes: ABD043_RS03610 or ABD043_RS01180

8. Acetohydroxy acid isomeroreductase (KARA1i), EC 1.1.1.86
   (S)-2-Acetolactate + H+ + NADPH → (R)-2,3-Dihydroxy-3-methylbutanoate + NADP+  (cytosol)
   Genes: ilvC

9. 3-ketoacyl-CoA thiolase (KAT2), EC 2.3.1.9
   3-Oxohexanoyl-CoA + CoA → Acetyl-CoA + Butanoyl-CoA  (cytosol)
   Genes: fadI or fadA

10. 3-ketoacyl-CoA thiolase (KAT3), EC 2.3.1.9
   3-Oxooctanoyl-CoA + CoA → Acetyl-CoA + Hexanoyl-CoA (n-C6:0CoA)  (cytosol)
   Genes: fadI or fadA

11. 3-ketoacyl-CoA thiolase (KAT4), EC 2.3.1.9
   3-Oxodecanoyl-CoA + CoA → Acetyl-CoA + Octanoyl-CoA (n-C8:0CoA)  (cytosol)
   Genes: fadI or fadA

12. 3-ketoacyl-CoA thiolase (KAT5), EC 2.3.1.9
   3-Oxododecanoyl-CoA + CoA → Acetyl-CoA + Decanoyl-CoA (n-C10:0CoA)  (cytosol)
   Genes: fadI or fadA

13. 3-ketoacyl-CoA thiolase (KAT6), EC 2.3.1.9
   3-Oxotetradecanoyl-CoA + CoA → Acetyl-CoA + Dodecanoyl-CoA (n-C12:0CoA)  (cytosol)
   Genes: fadI or fadA

14. 3-ketoacyl-CoA thiolase (KAT7), EC 2.3.1.9
   3-Oxohexadecanoyl-CoA + CoA → Acetyl-CoA + Tetradecanoyl-CoA (n-C14:0CoA)  (cytosol)
   Genes: fadI or fadA

15. Phosphonate hydrogenase (periplasm) (PPTHpp)
   H2O + Phosphonate → H2 + Phosphate  (periplasm)
   Genes: phoA

16. Cystathionine g lyase (CYSTGL_1)
   H2O + L Cystathionine → 2-Oxobutanoate + L-Cysteine + Ammonium  (cytosol)
   Genes: ABD043_RS18865

17. O succinylhomoserine lyase  L cysteine (SHSL1_1)
   L-Cysteine + O-Succinyl-L-homoserine → H+ + Succinate + L Cystathionine  (cytosol)

Genes: ABD043_RS13645, mnmL, ABD043_RS18865, ABD043_RS05925, WP_067360632.1, fpr, fldA, ABD043_RS03610, ABD043_RS01180, ilvC, fadI, fadA, phoA